A KEGG organism pathway
Organism: Ostrinia nubilalis (European corn borer) (Eukaryotes > Animals > Insects > Lepidoptera)
The steps and any description are KEGG's general ones. This genome's genes are matched to them by orthology.

Interactions and regulation (reference wiring, genes placed by orthology):
* Cbp80 binds Cbp20 and Upf1.
* Cpsf5 binds Cpsf6.
* cbc binds Pcf11.
* The complex of Fip1 + Cpsf73 + CPSF2 + CPSF1 + Clp binds the complex of Wdr33 + Wdr82 + flw/135082523 [PPP1C] + Ssu72.
* Sym binds the complex of CstF50 + CstF64 + su(f).
* Rbp6/Hrb27C/msi binds Pabp.
* eRF1 binds the complex of Upf1 + Upf2 + Upf3.
* The complex of Upf1 + Upf2 + Upf3 binds eRF3.
* eRF3 binds Pabp.
* nonC binds mts group (mts, tws, wdb, Pp2A-29B, 135078739 [PPP2R3], 135082875 [PPP2R3], 135080742 [PPP2R5]) and 135078059 [SMG7].
* nonC activates Upf1 by phosphorylation and binding.
* 135078059 [SMG7] binds Smg5 and Upf1.
* Smg5 binds Upf1.
* mts group binds Smg5 and Smg6.
* Smg6 binds Upf1.
* HBS1 binds pelo.

Genes:
* Cbp80 (135079257): nuclear cap-binding protein subunit 1 [K12882]
* Cbp20 (135082959): nuclear cap-binding protein subunit 2 [K12883]
* Upf3 (135072339): regulator of nonsense transcripts 3B-like [K14328]
* tsu (135085023): RNA-binding protein 8A [K12876]
* mago (135084366): protein mago nashi [K12877]
* btz (135083023): uncharacterized protein LOC135083023 [K14323]
* 135080363: eukaryotic initiation factor 4A-III-like [K13025; EC 5.6.2.7]
* eIF4AIII (135080528): eukaryotic initiation factor 4A-III [K13025; EC 5.6.2.7]
* Bin1 (135076241): histone deacetylase complex subunit SAP18 [K14324]
* Pnn (135080451): pinin [K13114]
* 135075561: RNA-binding protein with serine-rich domain 1-A-like [K14325]
* Ref1 (135075194): THO complex subunit 4 [K12881]
* Dbp80 (135073270): DEAD-box helicase Dbp80 [K18655; EC 5.6.2.7]
* Gle1 (135080533): mRNA export factor Gle1 [K18723]
* 135077975: uncharacterized protein LOC135077975 isoform X1 [K14284]
* sbr (135078182): nuclear RNA export factor 1 [K14284]
* 135081493: nuclear RNA export factor 1-like [K14284]
* Hel25E (135082001): ATP-dependent RNA helicase WM6 [K12812; EC 5.6.2.7]
* Pym (135075341): partner of Y14 and mago [K14294]
* Srrm1 (135088656): serine/arginine repetitive matrix protein 1 isoform X1 [K13171]
* mRNA-cap (135088024): mRNA-capping enzyme [K13917; EC 2.7.7.50, 3.6.1.74]
* Rnmt (135088259): mRNA cap guanine-N7 methyltransferase [K00565; EC 2.1.1.56]
* 135072134: RNA-binding protein cabeza-like [K13098]
* 135071876: TAR DNA-binding protein 43-like [K23600]
* TBPH (135077089): TAR DNA-binding protein 43-like [K23600]
* 135083303: TAR DNA-binding protein 43-like [K23600]
* Pabp2 (135079992): polyadenylate-binding protein 2 isoform X1 [K14396]
* Cpsf5 (135085544): cleavage and polyadenylation specificity factor subunit 5 [K14397]
* Cpsf6 (135081176): cleavage and polyadenylation specificity factor subunit 6 isoform X1 [K14398]
* 135084368: poly(A) polymerase type 3-like [K14376; EC 2.7.7.19]
* 135084369: poly(A) polymerase type 3-like [K14376; EC 2.7.7.19]
* 135084370: poly(A) polymerase type 3-like [K14376; EC 2.7.7.19]
* 135084371: poly(A) polymerase type 3-like [K14376; EC 2.7.7.19]
* hrg (135084591): poly(A) polymerase type 3 [K14376; EC 2.7.7.19]
* cbc (135080497): protein CLP1 homolog [K14399; EC 2.7.1.78]
* Pcf11 (135080986): uncharacterized protein LOC135080986 [K14400]
* CPSF1 (135083188): cleavage and polyadenylation specificity factor subunit 1 [K14401]
* CPSF2 (135080753): probable cleavage and polyadenylation specificity factor subunit 2 [K14402]
* Cpsf73 (135079794): cleavage and polyadenylation specificity factor 73 [K14403; EC 3.1.27.-]
* Clp (135077238): cleavage and polyadenylation specificity factor subunit 4 [K14404]
* Fip1 (135084377): pre-mRNA 3'-end-processing factor FIP1 [K14405]
* Wdr33 (135078916): pre-mRNA 3' end processing protein WDR33 [K15542]
* Wdr82 (135087935): WD repeat-containing protein 82 [K14962]
* flw (135078082): serine/threonine-protein phosphatase alpha-2 isoform isoform X1 [K06269; EC 3.1.3.16]
* 135082523: serine/threonine-protein phosphatase alpha-2 isoform [K06269; EC 3.1.3.16]
* Ssu72 (135073267): RNA polymerase II subunit A C-terminal domain phosphatase SSU72 [K15544; EC 3.1.3.16]
* CstF50 (135086208): cleavage stimulation factor subunit 1 [K14406]
* CstF64 (135076936): cleavage stimulation factor subunit 2 [K14407]
* su(f) (135085756): protein suppressor of forked [K14408]
* Sym (135078326): symplekin [K06100]
* Rbp6 (135071734): RNA-binding protein Musashi homolog Rbp6 isoform X1 [K14411]
* Hrb27C (135079420): heterogeneous nuclear ribonucleoprotein 27C [K14411]
* msi (135085877): RNA-binding protein Musashi homolog 2 [K14411]
* Pabp (135071477): polyadenylate-binding protein 1 [K13126]
* eRF1 (135086234): eukaryotic peptide chain release factor subunit 1 [K03265]
* eRF3 (135074548): eukaryotic peptide chain release factor GTP-binding subunit ERF3A isoform X1 [K03267]
* Upf1 (135079317): regulator of nonsense transcripts 1-like [K14326; EC 5.6.2.5, 5.6.2.3]
* Upf2 (135087660): regulator of nonsense transcripts 2 isoform X1 [K14327]
* nonC (135077359): serine/threonine-protein kinase SMG1 [K08873; EC 2.7.11.1]
* 135078059: uncharacterized protein LOC135078059 [K14409]
* Smg5 (135079387): nonsense-mediated mRNA decay factor SMG5 [K11125]
* Smg6 (135071875): telomerase-binding protein EST1A isoform X1 [K11124; EC 3.1.-.-]
* mts (135078764): serine/threonine-protein phosphatase 2A catalytic subunit beta isoform [K04382; EC 3.1.3.16]
* Pp2A-29B (135083689): serine/threonine-protein phosphatase PP2A 65 kDa regulatory subunit [K03456]
* tws (135083773): serine/threonine-protein phosphatase 2A 55 kDa regulatory subunit B alpha isoform isoform X1 [K04354]
* 135078739: uncharacterized protein LOC135078739 [K11583]
* 135082875: serine/threonine-protein phosphatase 2A regulatory subunit B'' subunit gamma-like [K11583]
* wdb (135080600): serine/threonine-protein phosphatase 2A 56 kDa regulatory subunit epsilon isoform-like [K11584]
* 135080742: serine/threonine-protein phosphatase 2A 56 kDa regulatory subunit gamma isoform-like [K11584]
* HBS1 (135084261): protein HBS1 [K14416]
* pelo (135071954): protein pelota [K06965]

Name of this pathway: mRNA surveillance pathway - Ostrinia nubilalis (European corn borer)
KEGG pathway onu03015
Class: Genetic Information Processing > Translation
